Glycerol degradation via glycerol kinase pathway in Bradyrhizobium stylosanthis

Class: Polyol metabolism. Proteins placed by automatic annotation (unreviewed entries).

Sub-pathway: sn-glycerol 3-phosphate from glycerol
Step 1 of 1: glycerol kinase (EC 2.7.1.30). Genes: glpK (FBZ96_1095, A0A560D8P5)
  glycerol + ATP = sn-glycerol 3-phosphate + ADP + H(+) [RHEA:21644]
